Heparan sulfate biosynthesis in Spermophilus dauricus

Class: Glycan metabolism. Proteins placed by automatic annotation (unreviewed entries).

Member: [heparan sulfate]-glucosamine N-sulfotransferase (EC 2.8.2.8). Genes: ENSSDAG00000002438.1 (A0A8C9UKA2)
  alpha-D-glucosaminyl-[heparan sulfate](n) + 3'-phosphoadenylyl sulfate = N-sulfo-alpha-D-glucosaminyl-[heparan sulfate](n) + adenosine 3',5'-bisphosphate + 2 H(+) [RHEA:21980]
Member: protein xylosyltransferase (EC 2.4.2.26). Genes: ENSSDAG00000001331.1 (A0A8C9NZW8), ENSSDAG00000019654.1 (A0A8C9QA80)
  L-seryl-[protein] + UDP-alpha-D-xylose = 3-O-(beta-D-xylosyl)-L-seryl-[protein] + UDP + H(+) [RHEA:50192]
Other members. Genes: ENSSDAG00000003974.1 (A0A8C9P8W5), ENSSDAG00000009932.1 (A0A8C9PLR9), ENSSDAG00000011646.1 (A0A8C9PSP7)
